D-ribose degradation in Candidatus Pantoea deserta

Class: Carbohydrate metabolism. Proteins placed by automatic annotation (unreviewed entries).

Sub-pathway: D-ribose 5-phosphate from beta-D-ribopyranose
Step 1 of 2: D-ribose pyranase (EC 5.4.99.62). Genes: rbsD (BBB56_17140, A0A3N4NMD5)
  beta-D-ribopyranose = beta-D-ribofuranose [RHEA:25432]
Step 2 of 2: ribokinase (EC 2.7.1.15). Genes: rbsK (BBB56_17120, A0A3N4NT65)
  D-ribose + ATP = D-ribose 5-phosphate + ADP + H(+) [RHEA:13697]
